One subsystem of EMBL GEMs Pseudarcicella hirudinis E92 LMG 26720 CCM 7988, a genome-scale metabolic model of Pseudarcicella hirudinis E92 LMG 26720 CCM 7988: 3 reactions and 2 genes.
The model file names no subsystems; reactions are grouped by the subsystem or pathway that their identifiers have in BiGG, VMH, KEGG or MetaCyc, so a group may be only a fragment of its pathway.

- Acetyl-CoA + H2O + 2,3,4,5-Tetrahydrodipicolinate → CoA + N-Acetyl-L-2-amino-6-oxopimelate in the cytosol. L-2,3,4,5-tetrahydrodipicolinate N2-acetyltransferase (EC 2.3.1.89), encoded by WP_092018244.1.
- L-Glutamate + N-Acetyl-L-2-amino-6-oxopimelate ⇌ 2-Oxoglutarate + N6-Acetyl-LL-2,6-diaminoheptanedioate in the cytosol. E N-acetyl-L,L-diaminopimelate aminotransferase (EC 2.6.1.-), encoded by WP_092019843.1.
- H2O + N6-Acetyl-LL-2,6-diaminoheptanedioate ⇌ LL-2,6-Diaminoheptanedioate + Acetate in the cytosol. N-acetyl-L,L-diaminopimelate deacetylase (EC 3.5.1.47), no gene assigned.

Genes: WP_092019843.1, WP_092018244.1

Subsystem: Lysine biosynthesis